Pathway: Glycerolipid metabolism - Pelobacter propionicus
KEGG pathway ppd00561
Organism: Pelobacter propionicus (Prokaryotes > Bacteria > Thermodesulfobacteriota > Pelobacter)
Derived from the reference map by orthology, which does not show that the pathway is active here.
Class: Metabolism > Lipid metabolism

Reactions:
  1-Acyl-sn-glycerol 3-phosphate => Phosphatidate. Phosphatidate + CoA <=> 1-Acyl-sn-glycerol 3-phosphate + Acyl-CoA (R02241, EC 2.3.1.51). Catalysed by 1-acyl-sn-glycerol-3-phosphate acyltransferase: Ppro_0380, Ppro_2938, Ppro_0909.
  Acyl phosphate + sn-Glycerol 3-phosphate => 1-Acyl-sn-glycerol 3-phosphate. Acyl phosphate + sn-Glycerol 3-phosphate <=> 1-Acyl-sn-glycerol 3-phosphate + Orthophosphate (R12241, EC 2.3.1.275). Catalysed by acyl phosphate:glycerol-3-phosphate acyltransferase: Ppro_2642.
  1,2-Diacyl-sn-glycerol => Phosphatidate. ATP + 1,2-Diacyl-sn-glycerol <=> ADP + Phosphatidate (R02240, EC 2.7.1.107). Catalysed by diacylglycerol kinase (ATP): Ppro_2035.
  D-Glyceraldehyde <=> D-Glycerate. D-Glyceraldehyde + NAD+ + H2O <=> D-Glycerate + NADH + H+ (R01752, EC 1.2.1.3). Catalysed by aldehyde dehydrogenase (NAD+): Ppro_2352.
  D-Glycerate => 2-Phospho-D-glycerate. D-Glycerate + ATP <=> 2-Phospho-D-glycerate + ADP (R08572, EC 2.7.1.165). Catalysed by glycerate 2-kinase: Ppro_2915.
  Acyl-[acyl-carrier protein] => Acyl phosphate. Acyl-[acyl-carrier protein] + Orthophosphate <=> Acyl phosphate + Acyl-carrier protein (R12240, EC 2.3.1.274). Catalysed by phosphate acyltransferase: Ppro_1741.
